Organism: Fusarium subglutinans. Proteins placed by automatic annotation (unreviewed entries).

Sub-pathway: S-adenosyl-L-methionine from L-methionine
Step 1 of 1: methionine adenosyltransferase (EC 2.5.1.6). Genes: FSUBG_8183 (A0A8H5PS78)
  L-methionine + ATP + H2O = S-adenosyl-L-methionine + phosphate + diphosphate [RHEA:21080]

Not placed at a step:
Other members. Genes: FSUBG_8251 (A0A8H5PRP2)

Pathway: S-adenosyl-L-methionine biosynthesis (amino-acid biosynthesis) in Fusarium subglutinans.
